A KEGG organism pathway
Organism: Bifidobacterium angulatum (Prokaryotes > Bacteria > Actinomycetota > Bifidobacterium)
Derived from the reference map by orthology, which does not show that the pathway is active here.

[Genes]
BBAG_0131: ribonuclease G [K08300; EC 3.1.26.12]
BBAG_1066: enolase [K01689; EC 4.2.1.11]
BBAG_0289: polynucleotide phosphorylase/polyadenylase [K00962; EC 2.7.7.8]
BBAG_1179: ATP-dependent DNA helicase RecQ [K03654; EC 5.6.2.4]
BBAG_1577: putative ATP-dependent DNA helicase [K03654; EC 5.6.2.4]
BBAG_0093: transcription termination factor Rho [K03628]
BBAG_0464: conserved hypothetical protein [K12574; EC 3.1.-.-]
BBAG_0041: chaperone DnaK [K04043]
BBAG_1450: chaperonin GroEL [K04077; EC 5.6.1.7]
BBAG_1379: polyphosphate kinase [K00937; EC 2.7.4.1]
BBAG_1572: putative RNA nucleotidyltransferase [K00970; EC 2.7.7.19]

The pathway described above: RNA degradation - Bifidobacterium angulatum
KEGG pathway bang03018
Class: Genetic Information Processing > Folding, sorting and degradation
